MapMan bin: DNA damage response > nucleotide excision repair (NER) > multi-functional TFIIh complex > CAK kinase module > cyclin subunit
Species: Citrus clementina
Database: MapMan bin assignment (PLAZA 5.0)
Identifier: 14.6.3.1.2
Parent bin: DNA damage response > nucleotide excision repair (NER) > multi-functional TFIIh complex > CAK kinase module

Genes assigned to this bin (1):
- LOC18041360 (cyclin-H1-1)
